Pentose phosphate pathway in Roseivivax halodurans JCM 10272

Class: Carbohydrate degradation. Proteins placed by automatic annotation (unreviewed entries).

Sub-pathway: D-ribose 5-phosphate from D-ribulose 5-phosphate (non-oxidative stage)
Step 1 of 1: ribose-5-phosphate isomerase (EC 5.3.1.6). Genes: rpiA (OCH239_08490, X7EJV5)
  aldehydo-D-ribose 5-phosphate = D-ribulose 5-phosphate [RHEA:14657]

Sub-pathway: D-glyceraldehyde 3-phosphate and beta-D-fructose 6-phosphate from D-ribose 5-phosphate and D-xylulose 5-phosphate (non-oxidative stage)
Step 2 of 3: transaldolase (EC 2.2.1.2). Genes: tal (OCH239_18315, X7EJA0)
  D-sedoheptulose 7-phosphate + D-glyceraldehyde 3-phosphate = D-erythrose 4-phosphate + beta-D-fructose 6-phosphate [RHEA:17053]

Sub-pathway: D-ribulose 5-phosphate from D-glucose 6-phosphate (oxidative stage)
Step 1 of 3: glucose-6-phosphate dehydrogenase (NADP(+)) (EC 1.1.1.49); glucose-6-phosphate dehydrogenase [NAD(P)(+)] (EC 1.1.1.363). Genes: zwf (OCH239_14045, X7EK67)
  D-glucose 6-phosphate + NADP(+) = 6-phospho-D-glucono-1,5-lactone + NADPH + H(+) [RHEA:15841]
Step 2 of 3: 6-phosphogluconolactonase (EC 3.1.1.31). Genes: pgl (OCH239_14050, X7EI22)
  6-phospho-D-glucono-1,5-lactone + H2O = 6-phospho-D-gluconate + H(+) [RHEA:12556]
